Pathway: Cyanoamino acid metabolism - Methylocystis parvus
KEGG pathway mpar00460
Organism: Methylocystis parvus (Prokaryotes > Bacteria > Alphaproteobacteria > Methylocystis)
Projected from a reference pathway through KEGG orthologs, so not all of it need apply to this organism.
Only part of this genome's gene assignments is listed here.
Class: Metabolism > Metabolism of other amino acids

[Reactions]
  L-Asparagine => L-Aspartate. L-Asparagine + H2O <=> L-Aspartate + Ammonia (R00485, EC 3.5.1.1). Catalysed by L-asparaginase / beta-aspartyl-peptidase: F7D14_01450.
  Glycine <=> L-Serine. 5,10-Methylenetetrahydrofolate + Glycine + H2O <=> Tetrahydrofolate + L-Serine (R00945, EC 2.1.2.1). Catalysed by glycine hydroxymethyltransferase: F7D14_07765, F7D14_14935.
